Organism: Jiulongibacter sediminis. Proteins placed by automatic annotation (unreviewed entries).

Sub-pathway: 7,8-dihydroneopterin triphosphate from GTP
Step 1 of 1: GTP cyclohydrolase I (EC 3.5.4.16). Genes: folE (AFM12_01900, A0A0P7BQF1)
  GTP + H2O = 7,8-dihydroneopterin 3'-triphosphate + formate + H(+) [RHEA:17473]

Pathway: 7,8-dihydroneopterin triphosphate biosynthesis (cofactor biosynthesis) in Jiulongibacter sediminis.
